L-isoleucine biosynthesis in Rhizophagus irregularis DAOM 197198w

Class: Amino-acid biosynthesis. Proteins placed by automatic annotation (unreviewed entries).

Sub-pathway: L-isoleucine from 2-oxobutanoate
Step 1 of 4: acetolactate synthase (EC 2.2.1.6). Genes: RirG_044300 (A0A015N7N1), RirG_001710 (A0A015NK69)
  2 pyruvate + H(+) = (2S)-2-acetolactate + CO2 [RHEA:25249]
Step 2 of 4: ketol-acid reductoisomerase (NADP(+)) (EC 1.1.1.86); ketol-acid reductoisomerase [NAD(P)(+)] (EC 1.1.1.383). Genes: RirG_072280 (A0A015KX33)
  (2R)-2,3-dihydroxy-3-methylbutanoate + NADP(+) = (2S)-2-acetolactate + NADPH + H(+) [RHEA:22068]
  (2R,3R)-2,3-dihydroxy-3-methylpentanoate + NADP(+) = (S)-2-ethyl-2-hydroxy-3-oxobutanoate + NADPH + H(+) [RHEA:13493]
Step 3 of 4: dihydroxy-acid dehydratase (EC 4.2.1.9). Genes: RirG_266860 (A0A015IAM2)
  (2R,3R)-2,3-dihydroxy-3-methylpentanoate = (S)-3-methyl-2-oxopentanoate + H2O [RHEA:27694]
  (2R)-2,3-dihydroxy-3-methylbutanoate = 3-methyl-2-oxobutanoate + H2O [RHEA:24809]

Not placed at a step:
Other members. Genes: RirG_072280 (A0A015JRF3)
